Chorismate biosynthesis in Pyrodictium occultum

Class: Metabolic intermediate biosynthesis. Proteins placed by automatic annotation (unreviewed entries).

Sub-pathway: chorismate from D-erythrose 4-phosphate and phosphoenolpyruvate
Step 3 of 7: 3-dehydroquinate dehydratase (EC 4.2.1.10). Genes: aroD (CF15_06750, A0A0V8RWL9)
  3-dehydroquinate = 3-dehydroshikimate + H2O [RHEA:21096]
Step 4 of 7: shikimate dehydrogenase (NADP(+)) (EC 1.1.1.25). Genes: aroE (CF15_06810, A0A0V8RWL0)
  shikimate + NADP(+) = 3-dehydroshikimate + NADPH + H(+) [RHEA:17737]
Step 5 of 7: shikimate kinase (EC 2.7.1.71). Genes: aroK (CF15_06710, A0A0V8RWK4)
  shikimate + ATP = 3-phosphoshikimate + ADP + H(+) [RHEA:13121]
Step 6 of 7: 3-phosphoshikimate 1-carboxyvinyltransferase (EC 2.5.1.19). Genes: aroA (CF15_06715, A0A0V8RWH8)
  3-phosphoshikimate + phosphoenolpyruvate = 5-O-(1-carboxyvinyl)-3-phosphoshikimate + phosphate [RHEA:21256]
